A KEGG organism pathway
Organism: Dromaius novaehollandiae (emu) (Eukaryotes > Animals > Birds > Palaeognathae)
Derived from the reference map by orthology, which does not show that the pathway is active here.

Interactions and regulation (reference wiring, genes placed by orthology):
* The complex of IGF1R + INS activates IRS1/IRS2/IRS4.
* The complex of IGF1R + INS indirectly activates HRAS group (HRAS, KRAS, NRAS, MRAS, RRAS2).
* IRS1/IRS2/IRS4 activates PIK3CD group (PIK3CD, PIK3CB, PIK3CA, PIK3R3, PIK3R2, PIK3R1).
* PIK3CD group activates Phosphatidylinositol-3,4,5-trisphosphate by phosphorylation.
* Phosphatidylinositol-3,4,5-trisphosphate activates PDPK1.
* PDPK1 activates AKT3/AKT1/AKT2 by phosphorylation.
* AKT3/AKT1/AKT2 inhibits the complex of TSC2 + TSC1 by phosphorylation.
* The complex of TSC2 + TSC1 inhibits RHEB.
* RHEB activates the complex of RPTOR + DEPTOR/112979005 [DEPTOR] + MTOR + MLST8.
* The complex of RPTOR + DEPTOR/112979005 [DEPTOR] + MTOR + MLST8 activates IGBP1 and RPS6KB2/RPS6KB1.
* The complex of RPTOR + DEPTOR/112979005 [DEPTOR] + MTOR + MLST8 inhibits ULK1/ULK2 and ATG13 by phosphorylation.
* RPS6KB2/RPS6KB1 indirectly inhibits IRS1/IRS2/IRS4.
* IGBP1 activates PPP2CB/PPP2CA.
* PPP2CB/PPP2CA inhibits ULK1/ULK2 by dephosphorylation.
* ULK1/ULK2 activates ATG2B, RB1CC1, ATG13, BECN1, AMBRA1 and SMCR8 by phosphorylation.
* ULK1/ULK2 activates ATG14.
* ULK1/ULK2 binds ATG101.
* ATG13 activates ATG9A/ATG9B, ATG14 and VMP1.
* ATG13 binds RB1CC1 and ATG101.
* RB1CC1 activates ATG16L1.
* VMP1 activates BECN1.
* BECN1 activates NRBF2 and PIK3C3.
* NRBF2 activates PIK3C3.
* PIK3C3 activates 1-Phosphatidyl-D-myo-inositol by phosphorylation.
* ATG14 activates NRBF2.
* ATG14 binds BECN1.
* ATG2B binds WIPI1/WIPI2/WDR45B.
* WIPI1/WIPI2/WDR45B activates ATG16L1.
* AMBRA1 activates BECN1 by phosphorylation.
* AMBRA1 activates TRAF6/112983104 [TRAF6].
* TRAF6/112983104 [TRAF6] activates ULK1/ULK2 by ubiquitination.
* HRAS group indirectly activates PDPK1.
* HRAS group activates RAF1.
* RAF1 activates MAP2K1/MAP2K2 by phosphorylation.
* MAP2K1/MAP2K2 activates MAPK1 by phosphorylation.
* MAPK1 activates the complex of TSC2 + TSC1 by phosphorylation.
* PTEN inhibits Phosphatidylinositol-3,4,5-trisphosphate by dephosphorylation.
* DEPTOR/112979005 [DEPTOR] inhibits MTOR.
* The complex of TBK1 + TANK activates SMCR8 by phosphorylation.
* The complex of C9orf72 + WDR41 + SMCR8 activates RAB8A/RAB39B/112981211 [RAB39B].
* RAB8A/RAB39B/112981211 [RAB39B] binds GDP.
* RAB8A/RAB39B/112981211 [RAB39B] binds GTP.
* RAB8A/RAB39B/112981211 [RAB39B] activates SQSTM1.
* RAB1A activates C9orf72.
* C9orf72 binds ULK1/ULK2, ATG13 and RB1CC1.
* HIF1A indirectly activates DDIT4 and BNIP3.
* BNIP3 inhibits RHEB and the complex of BCL2 + BCL2L1.
* The complex of BCL2 + BCL2L1 inhibits BECN1.
* DDIT4 activates the complex of TSC2 + TSC1.
* PRKCD activates MAPK9/MAPK10/MAPK8.
* MAPK9/MAPK10/MAPK8 inhibits the complex of BCL2 + BCL2L1 by phosphorylation.
* The complex of 112982755 [RRAGA_B] + RRAGD/RRAGC activates the complex of RPTOR + DEPTOR/112979005 [DEPTOR] + MTOR + MLST8.
* MLST8 binds MTOR.
* STK11 activates PRKAA1/PRKAA2 by phosphorylation.
* PRKAA1/PRKAA2 activates the complex of TSC2 + TSC1 by phosphorylation.
* PRKAA1/PRKAA2 inhibits RPTOR by phosphorylation.
* RPTOR binds MTOR.
* CAMKK2 activates PRKAA1/PRKAA2 by phosphorylation.
* MAP3K7 activates PRKAA1/PRKAA2 by phosphorylation.
* PRKACB inhibits PRKAA1/PRKAA2, ULK1/ULK2, ATG13 and GABARAPL2 group (GABARAPL2, GABARAPL1, MAP1LC3C, MAP1LC3B, MAP1LC3A, 112992098 [MAP1LC]) by phosphorylation.
* ITPR1 inhibits BECN1.
* TP53INP2 activates VMP1 and GABARAPL2 group.
* STX17 activates ATG14.
* SUPT20H activates ATG9A/ATG9B.
* SH3GLB1 activates UVRAG and ATG9A/ATG9B.
* UVRAG indirectly inhibits ATG14.
* UVRAG activates RUBCN and BECN1.
* RUBCN indirectly inhibits PIK3C3.
* ERN1/ERN2 indirectly activates MAPK9/MAPK10/MAPK8.
* EIF2AK3 phosphorylates EIF2S1.
* EIF2AK4 phosphorylates EIF2S1.
* DAPK1 group (DAPK1, DAPK3, DAPK2, 112990826 [DAPK]) activates BECN1 by phosphorylation.
* HMGB1 activates BECN1.
* PIK3R4 activates PIK3C3.
* MTMR4/MTMR3 inhibits 1-Phosphatidyl-1D-myo-inositol 3-phosphate by dephosphorylation.
* 1-Phosphatidyl-1D-myo-inositol 3-phosphate activates WIPI1/WIPI2/WDR45B and ZFYVE1.
* MTMR14 inhibits 1-Phosphatidyl-1D-myo-inositol 3-phosphate by dephosphorylation.
* ATG7 activates ATG12 and GABARAPL2 group.
* ATG12 binds ATG5.
* ATG10 activates ATG12.
* ATG16L1 binds the complex of ATG5 + ATG12.
* RAB33B activates ATG16L1.
* The complex of ATG12 + ATG5 + ATG16L1 activates ATG3.
* The complex of ATG12 + ATG5 + ATG16L1 indirectly activates GABARAPL2 group.
* ATG3 activates GABARAPL2 group.
* PRKCQ indirectly activates GABARAPL2 group.
* ATG4D group (ATG4D, ATG4C, ATG4A, ATG4B) activates GABARAPL2 group.
* CFLAR inhibits ATG3.
* Phosphatidylethanolamine binds GABARAPL2 group.
* GABARAPL2 group binds SQSTM1 group (SQSTM1, NBR1, OPTN, CALCOCO2, TAX1BP1, WDFY3).
* SQSTM1 group binds UBA52/RPS27A.
* STX17 binds SNAP29.
* YKT6 binds SNAP29.
* SNAP29 binds STX7.
* GABARAPL2 group binds EPG5, PLEKHM1, VPS11 group (VPS11, VPS16, VPS18, VPS33A, VPS39, VPS41), BIRC6 and GORASP2/GORASP1.
* EPG5 binds RAB7A/RAB7B.
* GORASP2/GORASP1 binds LAMP1/LAMP2.
* VPS11 group binds RAB7A/RAB7B.
* PLEKHM1 binds RAB7A/RAB7B.

Genes:
* PIK3C3 (112985111): phosphatidylinositol 3-kinase catalytic subunit type 3 [K00914; EC 2.7.1.137]
* PIK3CD (112980554): phosphatidylinositol 4,5-bisphosphate 3-kinase catalytic subunit delta isoform [K00922; EC 2.7.1.153]
* PIK3CB (112988892): phosphatidylinositol 4,5-bisphosphate 3-kinase catalytic subunit beta isoform [K00922; EC 2.7.1.153]
* PIK3CA (112991204): phosphatidylinositol 4,5-bisphosphate 3-kinase catalytic subunit alpha isoform [K00922; EC 2.7.1.153]
* PTEN (112981607): phosphatidylinositol 3,4,5-trisphosphate 3-phosphatase and dual-specificity protein phosphatase PTEN [K01110; EC 3.1.3.16, 3.1.3.48, 3.1.3.67]
* CTSB (112991183): cathepsin B [K01363; EC 3.4.22.1]
* CTSL (112978790): cathepsin L1 [K01365; EC 3.4.22.15]
* 112986561: cathepsin L1-like [K01365; EC 3.4.22.15]
* CTSD (112978935): cathepsin D [K01379; EC 3.4.23.5]
* BCL2 (112992509): apoptosis regulator Bcl-2 isoform X1 [K02161]
* PIK3R3 (112985410): phosphatidylinositol 3-kinase regulatory subunit gamma isoform X1 [K02649]
* PIK3R2 (112986570): phosphatidylinositol 3-kinase regulatory subunit beta [K02649]
* PIK3R1 (112987101): phosphatidylinositol 3-kinase regulatory subunit alpha isoform X1 [K02649]
* HRAS (112987947): GTPase HRas [K02833]
* UBA52 (112994903): ubiquitin-large subunit ribosomal protein L40e [K02927]
* RPS27A (112987905): ubiquitin-small subunit ribosomal protein S27Ae [K02977]
* TRAF6 (112981786): TNF receptor-associated factor 6-like [K03175; EC 2.3.2.27]
* 112983104: TNF receptor-associated factor 6-like [K03175; EC 2.3.2.27]
* EIF2S1 (112980677): eukaryotic translation initiation factor 2 subunit 1 [K03237]
* PRKACB (112993129): cAMP-dependent protein kinase catalytic subunit beta isoform X1 [K04345; EC 2.7.11.11]
* RAF1 (112982840): RAF proto-oncogene serine/threonine-protein kinase isoform X1 [K04366; EC 2.7.11.1]
* MAP2K1 (112996257): dual specificity mitogen-activated protein kinase kinase 1 isoform X1 [K04368; EC 2.7.12.2]
* MAP2K2 (112994722): dual specificity mitogen-activated protein kinase kinase 2 [K04369; EC 2.7.12.2]
* MAPK1 (112985606): mitogen-activated protein kinase 1 [K04371; EC 2.7.11.24]
* PPP2CB (112993042): serine/threonine-protein phosphatase 2A catalytic subunit beta isoform [K04382; EC 3.1.3.16]
* PPP2CA (112994101): serine/threonine-protein phosphatase 2A catalytic subunit alpha isoform [K04382; EC 3.1.3.16]
* MAP3K7 (112979338): mitogen-activated protein kinase kinase kinase 7 isoform X1 [K04427; EC 2.7.11.25]
* MAPK9 (112984234): mitogen-activated protein kinase 9 isoform X1 [K04440; EC 2.7.11.24]
* MAPK10 (112984720): mitogen-activated protein kinase 10 isoform X1 [K04440; EC 2.7.11.24]
* MAPK8 (112989234): mitogen-activated protein kinase 8 isoform X1 [K04440; EC 2.7.11.24]
* AKT3 (112984603): RAC-gamma serine/threonine-protein kinase isoform X1 [K04456; EC 2.7.11.1]
* AKT1 (112990648): RAC-alpha serine/threonine-protein kinase [K04456; EC 2.7.11.1]
* AKT2 (112995207): RAC-beta serine/threonine-protein kinase [K04456; EC 2.7.11.1]
* INS (112978921): insulin [K04526]
* BCL2L1 (112987241): bcl-2-like protein 1 [K04570]
* RPS6KB2 (112988674): ribosomal protein S6 kinase beta-2 [K04688; EC 2.7.11.1]
* RPS6KB1 (112991971): ribosomal protein S6 kinase beta-1 [K04688; EC 2.7.11.1]
* CFLAR (112987969): CASP8 and FADD-like apoptosis regulator isoform X1 [K04724]
* ITPR1 (112989449): inositol 1,4,5-trisphosphate receptor type 1 isoform X1 [K04958]
* IGF1R (112996278): insulin-like growth factor 1 receptor [K05087; EC 2.7.10.1]
* TBK1 (112978730): serine/threonine-protein kinase TBK1 isoform X1 [K05410; EC 2.7.11.10]
* PRKCD (112986206): protein kinase C delta type isoform X1 [K06068; EC 2.7.11.13]
* PDPK1 (112991425): 3-phosphoinositide-dependent protein kinase 1 isoform X1 [K06276; EC 2.7.11.1]
* LAMP1 (112981366): lysosome-associated membrane glycoprotein 1 [K06528]
* LAMP2 (112997192): lysosome-associated membrane glycoprotein 2 isoform X1 [K06528]
* IRS2 (112984528): insulin receptor substrate 2 isoform X1 [K07187]
* IRS4 (112992577): insulin receptor substrate 2-B-like [K07187]
* PRKAA1 (112983594): 5'-AMP-activated protein kinase catalytic subunit alpha-1 isoform X1 [K07198; EC 2.7.11.31]
* PRKAA2 (112986572): 5'-AMP-activated protein kinase catalytic subunit alpha-2 [K07198; EC 2.7.11.31]
* MTOR (112980549): serine/threonine-protein kinase mTOR isoform X1 [K07203; EC 2.7.11.1]
* RPTOR (112990904): regulatory-associated protein of mTOR isoform X1 [K07204]
* TSC1 (112984141): hamartin isoform X1 [K07206]
* TSC2 (112985370): tuberin isoform X1 [K07207]
* RHEB (112981330): GTP-binding protein Rheb isoform X1 [K07208]
* STK11 (112988086): serine/threonine-protein kinase STK11 [K07298; EC 2.7.11.1]
* CAMKK2 (112991878): calcium/calmodulin-dependent protein kinase kinase 2 isoform X1 [K07359; EC 2.7.11.17]
* KRAS (112978891): GTPase KRas isoform X1 [K07827]
* NRAS (112990244): GTPase NRas [K07828]
* RRAS2 (112985683): Ras-related protein R-Ras2 [K07830]
* MRAS (112994226): Ras-related protein M-Ras [K07831]
* RAB1A (112989359): ras-related protein Rab-1A [K07874]
* RAB7A (112995196): ras-related protein Rab-7a [K07897; EC 3.6.5.2]
* RAB7B (112990375): ras-related protein Rab-7b [K07898]
* RAB8A (112986606): ras-related protein Rab-8A [K07901]
* RAB33B (112986735): ras-related protein Rab-33B [K07920]
* 112981211: ras-related protein Rab-39B-like [K07925]
* RAB39B (112989095): ras-related protein Rab-39B-like [K07925]
* MLST8 (112985396): target of rapamycin complex subunit LST8 isoform X1 [K08266]
* HIF1A (112991390): hypoxia-inducible factor 1-alpha [K08268]
* ULK2 (112983924): serine/threonine-protein kinase ULK2 isoform X1 [K08269; EC 2.7.11.1]
* DDIT4 (112985893): DNA-damage-inducible transcript 4 [K08270]
* ATG13 (112979204): autophagy-related protein 13 isoform X1 [K08331]
* PIK3R4 (112982825): phosphoinositide 3-kinase regulatory subunit 4 isoform X1 [K08333; EC 2.7.11.1]
* BECN1 (112991219): beclin-1 [K08334]
* ATG12 (112985809): ubiquitin-like protein ATG12 [K08336]
* ATG7 (112984573): ubiquitin-like modifier-activating enzyme ATG7 isoform X1 [K08337]
* ATG5 (112995178): autophagy protein 5 isoform X1 [K08339]
* GABARAPL2 (112985561): gamma-aminobutyric acid receptor-associated protein-like 2 [K08341]
* GABARAPL1 (112994705): gamma-aminobutyric acid receptor-associated protein-like 1 isoform X1 [K08341]
* ATG4D (112981406): cysteine protease ATG4D [K08342; EC 3.4.22.-]
* ATG4C (112988269): cysteine protease ATG4C [K08342; EC 3.4.22.-]
* ATG4A (112989096): cysteine protease ATG4A isoform X1 [K08342; EC 3.4.22.-]
* ATG4B (112989491): cysteine protease ATG4B isoform X1 [K08342; EC 3.4.22.-]
* ATG3 (112990526): ubiquitin-like-conjugating enzyme ATG3 [K08343]
* STX7 (112995465): syntaxin-7 isoform X1 [K08488]
* STX17 (112988254): syntaxin-17 isoform X1 [K08491]
* SNAP29 (112985600): synaptosomal-associated protein 29 [K08509]
* YKT6 (112995690): synaptobrevin homolog YKT6 [K08516]
* DAPK1 (112978753): death-associated protein kinase 1 isoform X1 [K08803; EC 2.7.11.1]
* DAPK3 (112989605): death-associated protein kinase 3 [K08803; EC 2.7.11.1]
* 112990826: death-associated protein kinase 2-like [K08803; EC 2.7.11.1]
* DAPK2 (112991142): death-associated protein kinase 2 [K08803; EC 2.7.11.1]
* ERN1 (112982488): serine/threonine-protein kinase/endoribonuclease IRE1 [K08852; EC 2.7.11.1, 3.1.26.-]
* ERN2 (112985402): serine/threonine-protein kinase/endoribonuclease IRE2 isoform X1 [K08852; EC 2.7.11.1, 3.1.26.-]
* EIF2AK3 (112990751): eukaryotic translation initiation factor 2-alpha kinase 3 [K08860; EC 2.7.11.1]
* MAP1LC3C (112984612): microtubule-associated proteins 1A/1B light chain 3C [K10435]
* MAP1LC3B (112987848): microtubule-associated proteins 1A/1B light chain 3B [K10435]
* 112992098: microtubule-associated proteins 1A/1B light chain 3C-like [K10435]
* MAP1LC3A (112992568): microtubule-associated proteins 1A/1B light chain 3A isoform X1 [K10435]
* BIRC6 (112997112): baculoviral IAP repeat-containing protein 6 isoform X1 [K10586; EC 2.3.2.23]
* HMGB1 (112988406): high mobility group protein B1 [K10802]
* SH3GLB1 (112993123): endophilin-B1 isoform X1 [K11248]
* TANK (112980001): TRAF family member-associated NF-kappa-B activator [K12650]
* SQSTM1 (112996941): sequestosome-1 isoform X1 [K14381]
* BNIP3 (112992692): BCL2/adenovirus E1B 19 kDa protein-interacting protein 3 [K15464]
* IRS1 (112988889): insulin receptor substrate 1 [K16172]
* 112982755: Ras-related GTP-binding protein A/B [K16185]
* RRAGD (112979325): Ras-related GTP-binding protein C/D [K16186]
* RRAGC (112985210): Ras-related GTP-binding protein C/D [K16186]
* EIF2AK4 (112980694): eIF-2-alpha kinase GCN2 isoform X1 [K16196; EC 2.7.11.1]
* RB1CC1 (112981816): RB1-inducible coiled-coil protein 1 [K17589]
* ZFYVE1 (112980657): zinc finger FYVE domain-containing protein 1 [K17603]
* IGBP1 (112980855): immunoglobulin-binding protein 1 isoform X1 [K17606]
* ATG10 (112983656): ubiquitin-like-conjugating enzyme ATG10 isoform X1 [K17888]
* ATG14 (112983139): beclin 1-associated autophagy-related key regulator [K17889]
* ATG16L1 (112988852): autophagy-related protein 16-1 isoform X1 [K17890]
* ATG2B (112987697): autophagy-related protein 2 homolog B isoform X1 [K17906]
* ATG9A (112980221): autophagy-related protein 9A [K17907]
* ATG9B (112990700): autophagy-related protein 9A-like [K17907]
* WIPI1 (112982524): WD repeat domain phosphoinositide-interacting protein 1 [K17908]
* WIPI2 (112992846): WD repeat domain phosphoinositide-interacting protein 2 isoform X1 [K17908]
* AMBRA1 (112979233): activating molecule in BECN1-regulated autophagy protein 1 isoform X1 [K17985]
* NBR1 (112991229): next to BRCA1 gene 1 protein isoform X1 [K17987]
* PRKCQ (112994811): protein kinase C theta type [K18052; EC 2.7.11.13]
* MTMR4 (112987344): myotubularin-related protein 4 isoform X1 [K18082; EC 3.1.3.48, 3.1.3.64, 3.1.3.95]
* MTMR3 (112987978): myotubularin-related protein 3 [K18082; EC 3.1.3.48, 3.1.3.64, 3.1.3.95]
* MTMR14 (112979155): myotubularin-related protein 14 isoform X1 [K18086; EC 3.1.3.64, 3.1.3.95]
* RUBCN (112979365): run domain Beclin-1-interacting and cysteine-rich domain-containing protein isoform X1 [K19330]
* ATG101 (112994761): autophagy-related protein 101 [K19730]
* OPTN (112994744): optineurin isoform X1 [K19946]
* VPS11 (112991631): vacuolar protein sorting-associated protein 11 homolog [K20179]
* VPS16 (112993989): vacuolar protein sorting-associated protein 16 homolog [K20180]
* VPS18 (112987577): vacuolar protein sorting-associated protein 18 homolog isoform X1 [K20181]
* VPS33A (112991822): vacuolar protein sorting-associated protein 33A [K20182]
* VPS39 (112980675): vam6/Vps39-like protein [K20183]
* VPS41 (112996116): vacuolar protein sorting-associated protein 41 homolog isoform X1 [K20184]
* 112979005: DEP domain-containing mTOR-interacting protein-like [K20402]
* DEPTOR (112989164): DEP domain-containing mTOR-interacting protein isoform X1 [K20402]
* SUPT20H (112982159): transcription factor SPT20 homolog [K21245]
* NRBF2 (112996855): nuclear receptor-binding factor 2 [K21246]
* TP53INP2 (112983173): tumor protein p53-inducible nuclear protein 2 [K21247]
* VMP1 (112983982): vacuole membrane protein 1 [K21248]
* UVRAG (112981921): UV radiation resistance-associated gene protein [K21249]
* TAX1BP1 (112985276): tax1-binding protein 1 isoform X1 [K21347]
* CALCOCO2 (112987203): calcium-binding and coiled-coil domain-containing protein 2 isoform X1 [K21348]
* ULK1 (112980452): serine/threonine-protein kinase ULK1 isoform X1 [K21357; EC 2.7.11.1]
* WDFY3 (112985038): WD repeat and FYVE domain-containing protein 3 isoform X1 [K22262]
* WDR45B (112995550): WD repeat domain phosphoinositide-interacting protein 3 isoform X1 [K22991]
* PLEKHM1 (112982800): pleckstrin homology domain-containing family M member 1 isoform X1 [K23282]
* C9orf72 (112985899): guanine nucleotide exchange C9orf72 homolog isoform X1 [K23609]
* WDR41 (112987075): WD repeat-containing protein 41 isoform X1 [K23610]
* SMCR8 (112980374): guanine nucleotide exchange protein SMCR8 [K23611]
* EPG5 (112994473): ectopic P granules protein 5 homolog [K23883]
* GORASP2 (112979313): Golgi reassembly-stacking protein [K26797]
* GORASP1 (112981249): Golgi reassembly-stacking protein [K26797]

The pathway described above: Autophagy - animal - Dromaius novaehollandiae (emu)
KEGG pathway dne04140
Class: Cellular Processes > Transport and catabolism

Autophagy (or macroautophagy) is a cellular catabolic pathway involving in protein degradation, organelle turnover, and non-selective breakdown of cytoplasmic components, which is evolutionarily conserved among eukaryotes and exquisitely regulated. This progress initiates with production of the autophagosome, a double-membrane intracellular structure of reticular origin that engulfs cytoplasmic contents and ultimately fuses with lysosomes for cargo degradation. Autophagy is regulated in response to extra- or intracellular stress and signals such as starvation, growth factor deprivation and ER stress. Constitutive level of autophagy plays an important role in cellular homeostasis and maintains quality control of essential cellular components.
